trans, trans-farnesyl diphosphate biosynthesis

Organism: Zea mays CML277
Source: MaizeGDB_E2P2_CML277 E2P2 pathway table (computationally predicted pathway/genome database)

Steps:
1. prenyl diphosphate <=> 3-methylbut-3-en-1-yl diphosphate (EC 5.3.3.2; IPPISOM-RXN)
   enzyme: isopentenyl-diphosphate Delta-isomerase, encoded by Zm00024ab195710, Zm00024ab293430, Zm00024ab330480, Zm00024ab356950
2. prenyl diphosphate + 3-methylbut-3-en-1-yl diphosphate => geranyl diphosphate + diphosphate (EC 2.5.1.1; GPPSYN-RXN)
   enzyme: dimethylallyltranstransferase, encoded by Zm00024ab109460, Zm00024ab332310
3. geranyl diphosphate + 3-methylbut-3-en-1-yl diphosphate => (2E,6E)-farnesyl diphosphate + diphosphate (EC 2.5.1.10; FPPSYN-RXN)
   enzyme: (2E,6E)-farnesyl diphosphate synthase, encoded by Zm00024ab109460, Zm00024ab158260, Zm00024ab332310, Zm00024ab349730, Zm00024ab369030
   follows step 1

Genes (9): Zm00024ab195710, Zm00024ab293430, Zm00024ab330480, Zm00024ab356950, Zm00024ab109460, Zm00024ab332310, Zm00024ab158260, Zm00024ab349730, Zm00024ab369030

Identifier: PWY-5123
Synonyms: FPP biosynthesis
Pathway class: All-Trans-Farnesyl-PP-Biosynthesis
Linked pathways: prenyl diphosphate -> methylerythritol phosphate pathway I
Evidence in the reference record: experimental

Summary (from the reference record of this pathway):
General Information: Farnesyl pyrophosphate (FPP) is a crucial compound involved in the biosynthesis of a variety of terpenoids including sesquiterpenoids and sterols. Moreover, FPP is also used in posttranslational modifications of proteins (farnesylation) which is believed to act as a membrane attachment device. The biosynthesis of FPP is largely thought to occur in the cytosol where sesquiterpenoids and sterols are produced. This cytosolic FPP is synthesized from the condensation of DMAPP (dimethylallyl pyrophosphate) and two molecules of IPP (isopentenyl pyrophosphate) originating from the mevalonate pathway I [PMID 16179482, 11289612]. However, FPP is also found in other plant organelles (plastids and mitochondria [PMID 14630967, 16179482]) where IPP and DMAPP may also originate from the methylerythritol phosphate pathway I instead of the mevalonate pathway. The synthesis of FPP is the result of two head-to-tail condensation reactions: first GPP (geranyl pyrophosphate) is formed from the condensation of DMAPP and IPP; another IPP molecule is then added to form FPP.
